Organism: Kineobactrum sediminis. Proteins placed by automatic annotation (unreviewed entries).

Member: thymidylate synthase (EC 2.1.1.45). Genes: thyA (CWI75_04175, A0A2N5Y582)
  dUMP + (6R)-5,10-methylene-5,6,7,8-tetrahydrofolate = 7,8-dihydrofolate + dTMP [RHEA:12104]

Pathway: dTTP biosynthesis (pyrimidine metabolism) in Kineobactrum sediminis.
